# Ribosome - Erwinia persicina
KEGG pathway epe03010
Organism: Erwinia persicina (Prokaryotes > Bacteria > Enterobacteria > Erwinia)
Projected from a reference pathway through KEGG orthologs, so not all of it need apply to this organism.
Class: Genetic Information Processing > Translation

## Genes
- CI789_11120: 30S ribosomal protein S1 [K02945]
- rpsB (CI789_14460): 30S ribosomal protein S2 [K02967]
- CI789_20505: 30S ribosomal protein S3 [K02982]
- CI789_20595: 30S ribosomal protein S4 [K02986]
- rpsE (CI789_20560): 30S ribosomal protein S5 [K02988]
- CI789_16070: 30S ribosomal protein S6 [K02990]
- CI789_20455: 30S ribosomal protein S7 [K02992]
- rpsH (CI789_20545): 30S ribosomal protein S8 [K02994]
- CI789_20925: 30S ribosomal protein S9 [K02996]
- CI789_20470: 30S ribosomal protein S10 [K02946]
- CI789_20590: 30S ribosomal protein S11 [K02948]
- CI789_20450: 30S ribosomal protein S12 [K02950]
- CI789_20585: 30S ribosomal protein S13 [K02952]
- CI789_20540: 30S ribosomal protein S14 [K02954]
- CI789_21190: 30S ribosomal protein S15 [K02956]
- CI789_00895: 30S ribosomal protein S16 [K02959]
- rpsQ (CI789_20520): 30S ribosomal protein S17 [K02961]
- rpsR (CI789_16060): 30S ribosomal protein S18 [K02963]
- CI789_20495: 30S ribosomal protein S19 [K02965]
- CI789_15120: 30S ribosomal protein S20 [K02968]
- CI789_21670: 30S ribosomal protein S21 [K02970]
- CI789_17360: 50S ribosomal protein L1 [K02863]
- CI789_20490: 50S ribosomal protein L2 [K02886]
- CI789_20475: 50S ribosomal protein L3 [K02906]
- CI789_20480: 50S ribosomal protein L4 [K02926]
- CI789_20535: 50S ribosomal protein L5 [K02931]
- CI789_20550: 50S ribosomal protein L6 [K02933]
- CI789_17345: 50S ribosomal protein L7/L12 [K02935]
- CI789_16055: 50S ribosomal protein L9 [K02939]
- CI789_17350: 50S ribosomal protein L10 [K02864]
- rplK (CI789_17365): 50S ribosomal protein L11 [K02867]
- CI789_20920: 50S ribosomal protein L13 [K02871]
- CI789_20525: 50S ribosomal protein L14 [K02874]
- CI789_20570: 50S ribosomal protein L15 [K02876]
- CI789_20510: 50S ribosomal protein L16 [K02878]
- rplQ (CI789_20605): 50S ribosomal protein L17 [K02879]
- CI789_20555: 50S ribosomal protein L18 [K02881]
- rplS (CI789_00910): 50S ribosomal protein L19 [K02884]
- CI789_09125: 50S ribosomal protein L20 [K02887]
- rplU (CI789_21060): 50S ribosomal protein L21 [K02888]
- rplV (CI789_20500): 50S ribosomal protein L22 [K02890]
- CI789_20485: 50S ribosomal protein L23 [K02892]
- CI789_20530: 50S ribosomal protein L24 [K02895]
- CI789_03590: 50S ribosomal protein L25 [K02897]
- CI789_21065: 50S ribosomal protein L27 [K02899]
- CI789_18290: 50S ribosomal protein L28 [K02902]
- CI789_20515: 50S ribosomal protein L29 [K02904]
- CI789_20565: 50S ribosomal protein L30 [K02907]
- CI789_13360: type B 50S ribosomal protein L31 [K02909]
- CI789_17975: 50S ribosomal protein L31 [K02909]
- CI789_10350: 50S ribosomal protein L32 [K02911]
- rpmG (CI789_18285): 50S ribosomal protein L33 [K02913]
- CI789_18825: 50S ribosomal protein L34 [K02914]
- CI789_09130: 50S ribosomal protein L35 [K02916]
- CI789_20580: 50S ribosomal protein L36 [K02919]
- CI789_13365: 50S ribosomal protein L36 [K02919]
- CI789_14285: 16S ribosomal RNA [K01977]
- CI789_17440: 16S ribosomal RNA [K01977]
- CI789_17240: 16S ribosomal RNA [K01977]
- CI789_01005: 16S ribosomal RNA [K01977]
- CI789_01015: 23S ribosomal RNA [K01980]
- CI789_14270: 23S ribosomal RNA [K01980]
- CI789_17865: 23S ribosomal RNA [K01980]
- CI789_18550: 23S ribosomal RNA [K01980]
- CI789_17425: 23S ribosomal RNA [K01980]
- rrf (CI789_01020): 5S ribosomal RNA [K01985]
